A KEGG organism pathway
Organism: Agrobacterium sp. 33MFTa1.1 (Prokaryotes > Bacteria > Alphaproteobacteria > Agrobacterium)
The steps and any description are KEGG's general ones. This genome's genes are matched to them by orthology.

Reaction sequence 1:
(1) L-Glutamate => N-Acetyl-L-glutamate. Acetyl-CoA + L-Glutamate <=> CoA + N-Acetyl-L-glutamate (R00259, EC 2.3.1.1). Catalysed by glutamate N-acetyltransferase / amino-acid N-acetyltransferase: argJ (EYD00_16375).
(2) N-Acetyl-L-glutamate => N-Acetyl-L-glutamate 5-phosphate. ATP + N-Acetyl-L-glutamate <=> ADP + N-Acetyl-L-glutamate 5-phosphate (R02649, EC 2.7.2.8). Catalysed by acetylglutamate kinase: argB (EYD00_00280).
(3) N-Acetyl-L-glutamate 5-phosphate => N-Acetyl-L-glutamate 5-semialdehyde. N-Acetyl-L-glutamate 5-semialdehyde + Orthophosphate + NADP+ <=> N-Acetyl-L-glutamate 5-phosphate + NADPH + H+ (R03443, EC 1.2.1.38). Catalysed by N-acetyl-gamma-glutamyl-phosphate reductase: argC (EYD00_04480).
(4) N-Acetyl-L-glutamate 5-semialdehyde => N-Acetylornithine. N-Acetylornithine + 2-Oxoglutarate <=> N-Acetyl-L-glutamate 5-semialdehyde + L-Glutamate (R02283, EC 2.6.1.11). Catalysed by acetylornithine/N-succinyldiaminopimelate aminotransferase: EYD00_00515.
(5) N-Acetylornithine => L-Ornithine. N-Acetylornithine + H2O <=> Acetate + L-Ornithine (R00669, EC 3.5.1.16). Catalysed by acetylornithine deacetylase: argE (EYD00_20680). Alternatively: N-Acetylornithine + L-Glutamate <=> L-Ornithine + N-Acetyl-L-glutamate (R02282, EC 2.3.1.35). Catalysed by glutamate N-acetyltransferase / amino-acid N-acetyltransferase: argJ.

Reaction sequence 2:
(1) Carbamoyl phosphate + L-Ornithine => L-Citrulline. Carbamoyl phosphate + L-Ornithine <=> Orthophosphate + L-Citrulline (R01398, EC 2.1.3.3). Catalysed by ornithine carbamoyltransferase: argF (EYD00_00520), EYD00_00395.
(2) L-Citrulline + L-Aspartate => N-(L-Arginino)succinate. ATP + L-Citrulline + L-Aspartate <=> AMP + Diphosphate + N-(L-Arginino)succinate (R01954, EC 6.3.4.5). Catalysed by argininosuccinate synthase: EYD00_11420.
(3) N-(L-Arginino)succinate => L-Arginine + Fumarate. N-(L-Arginino)succinate <=> Fumarate + L-Arginine (R01086, EC 4.3.2.1). Catalysed by argininosuccinate lyase: argH (EYD00_22475), argH (EYD00_16705), argH (EYD00_23575).

Reaction sequence 3 (genes listed for only part of it):
(1) Ammonia => L-Glutamine. ATP + L-Glutamate + Ammonia <=> ADP + Orthophosphate + L-Glutamine (R00253, EC 6.3.1.2). Catalysed by glutamine synthetase: EYD00_01235, glnA (EYD00_06920), EYD00_08790, EYD00_13200, EYD00_10105.
(2) L-Glutamine => Carbamoyl phosphate. 2 ATP + L-Glutamine + HCO3- + H2O <=> 2 ADP + Orthophosphate + L-Glutamate + Carbamoyl phosphate (R00575, EC 6.3.5.5). Catalysed by carbamoyl-phosphate synthase large subunit: carB (EYD00_08965); carbamoyl-phosphate synthase small subunit: carA (EYD00_08930).
(3) Carbamoyl phosphate => L-Citrulline. Reaction R01398 (argF, EYD00_00395), as in step 1 of reaction sequence 2.
(4) L-Citrulline => N-(L-Arginino)succinate. Reaction R01954 (EYD00_11420), as in step 2 of reaction sequence 2.
(5) N-(L-Arginino)succinate => L-Arginine. Reaction R01086 (argH), as in step 3 of reaction sequence 2.
(6) L-Arginine => CO2 + Ammonia. Reaction R13308. No gene is listed for this step.

Further reactions:
- N-Acetyl-L-citrulline => L-Citrulline. N-Acetyl-L-citrulline + H2O <=> Acetate + L-Citrulline (R09107, EC 3.5.1.16). Catalysed by acetylornithine deacetylase: argE.
- L-Arginine => L-Ornithine + Urea. L-Arginine + H2O <=> L-Ornithine + Urea (R00551, EC 3.5.3.1). Catalysed by arginase: rocF (EYD00_19335).
- L-Glutamate <=> Ammonia. L-Glutamate + NAD+ + H2O <=> 2-Oxoglutarate + Ammonia + NADH + H+ (R00243, EC 1.4.1.2). Catalysed by glutamate dehydrogenase: EYD00_11915.
- L-Glutamine => Ammonia. L-Glutamine + H2O <=> L-Glutamate + Ammonia (R00256, EC 3.5.1.2, 6.3.5.5). Catalysed by glutaminase: EYD00_07600; carbamoyl-phosphate synthase large subunit: carB; carbamoyl-phosphate synthase small subunit: carA; phosphoribosylformylglycinamidine synthase subunit PurQ / glutaminase: purQ (EYD00_07530).
- Urea => Ammonia + HCO3-. Urea + 2 H2O <=> HCO3- + 2 Ammonia (R13420, EC 3.5.1.5). Catalysed by urease subunit alpha: ureC (EYD00_10020); urease subunit beta: EYD00_10040; urease subunit gamma: EYD00_10050.
- 2-Oxoglutarate => L-Glutamate. L-Aspartate + 2-Oxoglutarate <=> Oxaloacetate + L-Glutamate (R00355, EC 2.6.1.1). Catalysed by aspartate aminotransferase: EYD00_09055.

Compounds on the reference map, across all species:
CO2; Ammonia; L-Glutamate; 2-Oxoglutarate; L-Aspartate; L-Arginine; L-Glutamine; L-Ornithine; Urea; Fumarate; Carbamoyl phosphate; L-Citrulline; N-Acetylornithine; N-Acetyl-L-glutamate; Urea-1-carboxylate; N-Acetyl-L-glutamate 5-semialdehyde; N-(L-Arginino)succinate; N-Acetyl-L-glutamate 5-phosphate; N-Acetyl-L-citrulline; LysW-L-glutamate; LysW-L-glutamyl 5-phosphate; LysW-L-glutamate 5-semialdehyde; LysW-L-ornithine

Name of this pathway: Arginine biosynthesis - Agrobacterium sp. 33MFTa1.1
KEGG pathway agt00220
Class: Metabolism > Amino acid metabolism

Modules complete in this genome:
- Ornithine biosynthesis, glutamate => ornithine (M00028)
- Arginine biosynthesis, ornithine => arginine (M00844)

Related pathways:
- Citrate cycle (TCA cycle); Pyrimidine metabolism; Alanine, aspartate and glutamate metabolism; Arginine and proline metabolism; D-Amino acid metabolism; Nitrogen metabolism
